Thiamine diphosphate biosynthesis in Bifidobacterium italicum

Class: Cofactor biosynthesis. Proteins placed by automatic annotation (unreviewed entries).

Sub-pathway: 4-methyl-5-(2-phosphoethyl)-thiazole from 5-(2-hydroxyethyl)-4-methylthiazole
Step 1 of 1: hydroxyethylthiazole kinase (EC 2.7.1.50). Genes: thiM (B1400_1147, A0A2A2EJN6)
  5-(2-hydroxyethyl)-4-methylthiazole + ATP = 4-methyl-5-(2-phosphooxyethyl)-thiazole + ADP + H(+) [RHEA:24212]

Sub-pathway: thiamine phosphate from 4-amino-2-methyl-5-diphosphomethylpyrimidine and 4-methyl-5-(2-phosphoethyl)-thiazole
Step 1 of 1: thiamine phosphate synthase (EC 2.5.1.3); hydroxymethylpyrimidine kinase (EC 2.7.1.49); phosphooxymethylpyrimidine kinase (EC 2.7.4.7). Genes: thiE (B1400_1146, A0A2A2EIT2)
  4-methyl-5-(2-phosphooxyethyl)-thiazole + 4-amino-2-methyl-5-(diphosphooxymethyl)pyrimidine + H(+) = thiamine phosphate + diphosphate [RHEA:22328]
  2-(2-carboxy-4-methylthiazol-5-yl)ethyl phosphate + 4-amino-2-methyl-5-(diphosphooxymethyl)pyrimidine + 2 H(+) = thiamine phosphate + CO2 + diphosphate [RHEA:47848]
  2-[(2R,5Z)-2-carboxy-4-methylthiazol-5(2H)-ylidene]ethyl phosphate + 4-amino-2-methyl-5-(diphosphooxymethyl)pyrimidine + 2 H(+) = thiamine phosphate + CO2 + diphosphate [RHEA:47844]
  4-amino-5-hydroxymethyl-2-methylpyrimidine + ATP = 4-amino-2-methyl-5-(phosphooxymethyl)pyrimidine + ADP + H(+) [RHEA:23096]
  4-amino-2-methyl-5-(phosphooxymethyl)pyrimidine + ATP = 4-amino-2-methyl-5-(diphosphooxymethyl)pyrimidine + ADP [RHEA:19893]

Not placed at a step:
Member: aminopyrimidine aminohydrolase (EC 3.5.99.2). Genes: B1400_0813 (A0A2A2EKC6)
  4-amino-5-aminomethyl-2-methylpyrimidine + H2O = 4-amino-5-hydroxymethyl-2-methylpyrimidine + NH4(+) [RHEA:31799]
  thiamine + H2O = 5-(2-hydroxyethyl)-4-methylthiazole + 4-amino-5-hydroxymethyl-2-methylpyrimidine + H(+) [RHEA:17509]
